FMN biosynthesis in Mycobacterium shimoidei

Class: Cofactor biosynthesis. Proteins placed by automatic annotation (unreviewed entries).

Sub-pathway: FMN from riboflavin (ATP route)
Step 1 of 1: riboflavin kinase (EC 2.7.1.26); FAD synthase (EC 2.7.7.2). Genes: MSP7336_04092 (A0A375Z3V9)
  riboflavin + ATP = FMN + ADP + H(+) [RHEA:14357]
  FMN + ATP + H(+) = FAD + diphosphate [RHEA:17237]
